Organism: Setophaga kirtlandii. Proteins placed by automatic annotation (unreviewed entries).

Sub-pathway: (R)-mevalonate from acetyl-CoA
Step 2 of 3: hydroxymethylglutaryl-CoA synthase (EC 2.3.3.10). Genes: Hmgcs1 (SETKIR_R12843, A0A7L0QI12), Hmgcs2 (SETKIR_R04894, A0A7L0QUV8)
  acetoacetyl-CoA + acetyl-CoA + H2O = (3S)-3-hydroxy-3-methylglutaryl-CoA + CoA + H(+) [RHEA:10188]
Step 3 of 3: hydroxymethylglutaryl-CoA reductase (NADPH) (EC 1.1.1.34). Genes: Hmgcr (SETKIR_R10239, A0A7L0R3N6)
  (R)-mevalonate + 2 NADP(+) + CoA = (3S)-3-hydroxy-3-methylglutaryl-CoA + 2 NADPH + 2 H(+) [RHEA:15989]

Pathway: (R)-mevalonate biosynthesis (metabolic intermediate biosynthesis) in Setophaga kirtlandii.
